DTTP biosynthesis in Nonlabens tegetincola

Class: Pyrimidine metabolism. Proteins placed by automatic annotation (unreviewed entries).

Member: thymidylate synthase (EC 2.1.1.45). Genes: thyA (JCM19294_2230, A0A090Q175)
  dUMP + (6R)-5,10-methylene-5,6,7,8-tetrahydrofolate = 7,8-dihydrofolate + dTMP [RHEA:12104]
